Organism: Spiroplasma mirum ATCC 29335. Proteins placed by automatic annotation (unreviewed entries).

Sub-pathway: CoA from (R)-pantothenate
Step 1 of 5: pantothenate kinase (EC 2.7.1.33). Genes: coaX (P344_04485, W0GLP3)
  (R)-pantothenate + ATP = (R)-4'-phosphopantothenate + ADP + H(+) [RHEA:16373]
Step 3 of 5: phosphopantothenoylcysteine decarboxylase (EC 4.1.1.36); phosphopantothenate--cysteine ligase (CTP) (EC 6.3.2.5). Genes: P344_04490 (W0GRI5)
  N-[(R)-4-phosphopantothenoyl]-L-cysteine + H(+) = (R)-4'-phosphopantetheine + CO2 [RHEA:16793]
  (R)-4'-phosphopantothenate + L-cysteine + CTP = N-[(R)-4-phosphopantothenoyl]-L-cysteine + CMP + diphosphate + H(+) [RHEA:19397]
Step 4 of 5: pantetheine-phosphate adenylyltransferase (EC 2.7.7.3). Genes: coaD (P344_01550, W0GKD2)
  (R)-4'-phosphopantetheine + ATP + H(+) = 3'-dephospho-CoA + diphosphate [RHEA:19801]

Pathway: coenzyme A biosynthesis (cofactor biosynthesis) in Spiroplasma mirum ATCC 29335.
